Organism: Chenopodium quinoa
Source: MapMan bin assignment (PLAZA 5.0)

Genes assigned to this bin (2):
- LOC110710796 (nuclear pore complex protein NUP54-like)
- LOC110712429 (nuclear pore complex protein NUP54-like)

MapMan bin: Protein translocation > nucleus > nucleocytoplasmic transport > nuclear pore complex (NPC) > central subcomplex > nucleoporin (NUP54)
Identifier: 23.5.1.1.6.4
Parent bin: Protein translocation > nucleus > nucleocytoplasmic transport > nuclear pore complex (NPC) > central subcomplex
